Organism: Danio rerio

Receptors in cell-cell communication lists:
- cd226: listed by CellChatDB; ITGAL-ITGB2 signalling; cell-cell contact; KEGG: mmu04514

Ligand: ITGAL_ITGB2